Pathway: Non-homologous end-joining - Stenotrophomonas oahuensis
KEGG pathway sou03450
Organism: Stenotrophomonas oahuensis (Prokaryotes > Bacteria > other Gammaproteobacteria > Stenotrophomonas)
Projected from a reference pathway through KEGG orthologs, so not all of it need apply to this organism.
Class: Genetic Information Processing > Replication and repair

Nonhomologous end joining (NHEJ) eliminates DNA double-strand breaks (DSBs) by direct ligation. NHEJ involves binding of the KU heterodimer to double-stranded DNA ends, recruitment of DNA-PKcs (MRX complex in yeast), processing of ends, and recruitment of the DNA ligase IV (LIG4)-XRCC4 complex, which brings about ligation. A recent study shows that bacteria accomplish NHEJ using just two proteins (Ku and DNA ligase), whereas eukaryotes require many factors. NHEJ repairs DSBs at all stages of the cell cycle, bringing about the ligation of two DNA DSBs without the need for sequence homology, and so is error-prone.

Genes
  PDM29_17010: Ku protein [K10979]
  ligD (PDM29_17015): (GenBank) DNA ligase D [K01971; EC 6.5.1.1]
